Entner-Doudoroff pathway in Laribacter hongkongensis HLHK9

Genome GCF_000021025.1 (Betaproteobacteria); 1 of 1 orthologous groups present.

- Eda, 2-keto-3-deoxy-6-phosphogluconate aldolase (COG0800; EC 4.1.2.14): LHK_RS14310 (WP_012698558.1, 211 aa)
